RNA biosynthesis > transcriptional regulation > transcriptional co-activator (BET/GTE)
Marchantia polymorpha, MapMan bin assignment (MapMan store resource 538)

Identifier: 15.5.52
Parent bin: RNA biosynthesis > transcriptional regulation

Genes assigned to this bin (4):
- mapoly0010s0030
- mapoly0005s0143
- mapoly0042s0064
- mapoly0001s0365
